Amino sugar and nucleotide sugar metabolism - Streptomyces hawaiiensis
KEGG pathway shaw00520
Organism: Streptomyces hawaiiensis (Prokaryotes > Bacteria > Actinomycetota > Streptomyces)
Genes are placed on KEGG's reference pathway by orthology. The organism may not use every step.
Only part of this genome's gene assignments is listed here.
Class: Metabolism > Glycan biosynthesis and metabolism

GDP-Man biosynthesis, Fru-6P => GDP-Man (module M01000, complete in this genome):
1) D-Fructose 6-phosphate <=> D-Mannose 6-phosphate. D-Mannose 6-phosphate <=> D-Fructose 6-phosphate (R00772, EC 5.3.1.8). Catalysed by mannose-6-phosphate isomerase: manA (CEB94_16480), CEB94_31275.
2) D-Mannose 6-phosphate <=> D-Mannose 1-phosphate (R01818, EC 5.4.2.8). Catalysed by phosphomannomutase: CEB94_16495, CEB94_25815.
3) D-Mannose 1-phosphate <=> GDP-mannose. GTP + D-Mannose 1-phosphate <=> Diphosphate + GDP-mannose (R00885, EC 2.7.7.13). Catalysed by mannose-1-phosphate guanylyltransferase: CEB94_16555.

UDP-Gal biosynthesis, Gal => UDP-Gal (module M00554, complete in this genome):
1) alpha-D-Galactose => alpha-D-Galactose 1-phosphate. ATP + alpha-D-Galactose <=> ADP + alpha-D-Galactose 1-phosphate (R01092, EC 2.7.1.6). Catalysed by galactokinase: galK (CEB94_17125).
2) alpha-D-Galactose 1-phosphate <=> UDP-alpha-D-galactose. UDP-glucose + alpha-D-Galactose 1-phosphate <=> D-Glucose 1-phosphate + UDP-alpha-D-galactose (R00955, EC 2.7.7.12). Catalysed by UDPglucose--hexose-1-phosphate uridylyltransferase: galT (CEB94_17135).

UDP-GlcNAc biosynthesis, prokaryotes, Fru-6P => UDP-GlcNAc (module M00909, complete in this genome):
1) D-Fructose 6-phosphate => D-Glucosamine 6-phosphate. Reaction R00768.
2) D-Glucosamine 6-phosphate <=> alpha-D-Glucosamine 1-phosphate. Reaction R02060.
3) alpha-D-Glucosamine 1-phosphate => N-Acetyl-alpha-D-glucosamine 1-phosphate. Acetyl-CoA + alpha-D-Glucosamine 1-phosphate <=> CoA + N-Acetyl-alpha-D-glucosamine 1-phosphate (R05332, EC 2.3.1.157). Catalysed by bifunctional UDP-N-acetylglucosamine pyrophosphorylase / glucosamine-1-phosphate N-acetyltransferase: glmU (CEB94_17055).
4) N-Acetyl-alpha-D-glucosamine 1-phosphate => UDP-N-acetyl-alpha-D-glucosamine. UTP + N-Acetyl-alpha-D-glucosamine 1-phosphate <=> Diphosphate + UDP-N-acetyl-alpha-D-glucosamine (R00416, EC 2.7.7.23). Catalysed by bifunctional UDP-N-acetylglucosamine pyrophosphorylase / glucosamine-1-phosphate N-acetyltransferase: glmU.

Further reactions:
  D-Glucose 1-phosphate <=> UDP-glucose. UTP + D-Glucose 1-phosphate <=> Diphosphate + UDP-glucose (R00289, EC 2.7.7.9). Catalysed by UTP--glucose-1-phosphate uridylyltransferase: galU (CEB94_06875), galU (CEB94_17365).
  UDP-glucose => UDP-glucuronate. UDP-glucose + H2O + 2 NAD+ <=> UDP-glucuronate + 2 NADH + 2 H+ (R00286, EC 1.1.1.22). Catalysed by UDPglucose 6-dehydrogenase: CEB94_16645.
  UDP-glucose <=> UDP-alpha-D-galactose (R00291, EC 5.1.3.2). Catalysed by UDP-glucose 4-epimerase: galE (CEB94_16295), galE (CEB94_17130), CEB94_23310, CEB94_23615, galE (CEB94_35535).
  D-Glucosamine 6-phosphate => D-Fructose 6-phosphate. D-Glucosamine 6-phosphate + H2O <=> D-Fructose 6-phosphate + Ammonia (R00765, EC 3.5.99.6). Catalysed by glucosamine-6-phosphate deaminase: nagB (CEB94_27515).
  N-Acetyl-D-glucosamine 6-phosphate => D-Glucosamine 6-phosphate. N-Acetyl-D-glucosamine 6-phosphate + H2O <=> D-Glucosamine 6-phosphate + Acetate (R02059, EC 3.5.1.25). Catalysed by N-acetylglucosamine-6-phosphate deacetylase: nagA (CEB94_18535).
  N-Acetyl-D-glucosamine => N-Acetyl-D-glucosamine 6-phosphate. Protein N(pi)-phospho-L-histidine + N-Acetyl-D-glucosamine <=> Protein histidine + N-Acetyl-D-glucosamine 6-phosphate (R05199, EC 2.7.1.193). Catalysed by sugar PTS system EIIA component: CEB94_07220.
  Chitosan => D-Glucosaminide. Chitosan + H2O <=> D-Glucosaminide + Chitosan (R02833, EC 3.2.1.132). Catalysed by chitosanase: CEB94_02140.
  Chitobiose => N-Acetyl-D-glucosamine. Chitobiose + H2O <=> 2 N-Acetyl-D-glucosamine (R00022, EC 3.2.1.52). Catalysed by beta-N-acetylhexosaminidase: CEB94_15135; hexosaminidase: CEB94_15275, CEB94_16050.
  N-Acetylmuramic acid 6-phosphate <=> N-Acetyl-D-glucosamine 6-phosphate. (R)-Lactate + N-Acetyl-D-glucosamine 6-phosphate <=> N-Acetylmuramic acid 6-phosphate + H2O (R08555, EC 4.2.1.126). Catalysed by N-acetylmuramic acid 6-phosphate etherase: murQ (CEB94_18430).
  N-Acetylmuramate => N-Acetylmuramic acid 6-phosphate. N-Acetylmuramate + Protein N(pi)-phospho-L-histidine <=> N-Acetylmuramic acid 6-phosphate + Protein histidine (R08559, EC 2.7.1.192). Catalysed by sugar PTS system EIIA component: CEB94_07220.
  D-Glucose 1-phosphate <=> ADP-glucose. ATP + D-Glucose 1-phosphate <=> Diphosphate + ADP-glucose (R00948, EC 2.7.7.27). Catalysed by glucose-1-phosphate adenylyltransferase: glgC (CEB94_36450).
  D-Glucose 1-phosphate => dTDP-glucose. dTTP + D-Glucose 1-phosphate <=> Diphosphate + dTDP-glucose (R02328, EC 2.7.7.24). Catalysed by glucose-1-phosphate thymidylyltransferase: CEB94_23550, CEB94_38045.
  1,4-beta-D-Xylan => D-Xylose. D-Xylose + 1,4-beta-D-Xylan <=> 1,4-beta-D-Xylan + H2O (R01433, EC 3.2.1.37). Catalysed by xylan 1,4-beta-xylosidase: CEB94_32125.
  D-Glucose => alpha-D-Glucose 6-phosphate. Protein N(pi)-phospho-L-histidine + D-Glucose <=> Protein histidine + alpha-D-Glucose 6-phosphate (R02738, EC 2.7.1.199). Catalysed by sugar PTS system EIIA component: CEB94_07220.

Modules complete in this genome:
  UDP-Glc biosynthesis, Glc => UDP-Glc (M00549)
  UDP-Gal biosynthesis, Gal => UDP-Gal (M00554)
  UDP-GlcNAc biosynthesis, prokaryotes, Fru-6P => UDP-GlcNAc (M00909)
  UDP-MurNAc biosynthesis, Fru-6P => UDP-MurNAc (M00995)
  GDP-Man biosynthesis, Fru-6P => GDP-Man (M01000)
